KDO(2)-lipid A biosynthesis in Pleomorphomonas diazotrophica

Class: Glycolipid biosynthesis. Proteins placed by automatic annotation (unreviewed entries).

Other members. Genes: acpP (CXZ10_02955, A0A1I4QXC1)
